A KEGG organism pathway
Organism: Leptospira borgpetersenii L550 (Prokaryotes > Bacteria > Spirochaetota > Leptospira)
Genes are placed on KEGG's reference pathway by orthology. The organism may not use every step.

Reactions
* 3-Oxo-OPC8-CoA => OPC6-CoA. OPC6-CoA + Acetyl-CoA <=> CoA + 3-Oxo-OPC8-CoA (R07891, EC 2.3.1.16). Catalysed by acetyl-CoA acyltransferase: paaJ-3 (LBL_2014).
* 3-Oxo-OPC6-CoA => OPC4-CoA. OPC4-CoA + Acetyl-CoA <=> CoA + 3-Oxo-OPC6-CoA (R07895, EC 2.3.1.16). Catalysed by acetyl-CoA acyltransferase: paaJ-3.
* 3-Oxo-OPC4-CoA => (+)-7-Isojasmonic acid CoA. (+)-7-Isojasmonic acid CoA + Acetyl-CoA <=> CoA + 3-Oxo-OPC4-CoA (R07899, EC 2.3.1.16). Catalysed by acetyl-CoA acyltransferase: paaJ-3.

This pathway is alpha-Linolenic acid metabolism - Leptospira borgpetersenii L550.
KEGG pathway lbl00592
Class: Metabolism > Lipid metabolism
